Organism: Cyanidioschyzon merolae
Source: MapMan bin assignment (Mercator4 X4, Ensembl Plants 39)

Genes assigned to this bin (1):
- CYME_CMT407C (hypothetical protein)

MapMan bin: RNA processing > RNA modification > rRNA/tRNA methylation > TRM8-TRM82 tRNA guanosine-methyltransferase complex > TRM8 component
Identifier: 16.7.7.6.1
Parent bin: RNA processing > RNA modification > rRNA/tRNA methylation > TRM8-TRM82 tRNA guanosine-methyltransferase complex
